Organism: Tepidibacillus fermentans. Proteins placed by automatic annotation (unreviewed entries).

Sub-pathway: (S)-lactate from pyruvate
Step 1 of 1: L-lactate dehydrogenase (EC 1.1.1.27). Genes: ldh (EDD72_10834, A0A4R3KH74)
  (S)-lactate + NAD(+) = pyruvate + NADH + H(+) [RHEA:23444]

Pathway: pyruvate fermentation to lactate (fermentation) in Tepidibacillus fermentans.
